Organism: Sulfurisoma sediminicola. Proteins placed by automatic annotation (unreviewed entries).

Sub-pathway: menaquinol from 1,4-dihydroxy-2-naphthoate
Step 2 of 2: demethylmenaquinone methyltransferase (EC 2.1.1.163); 2-methoxy-6-polyprenyl-1,4-benzoquinol methylase (EC 2.1.1.201). Genes: ubiE (DFR35_0725, A0A497XJS4)
  a 2-demethylmenaquinol + S-adenosyl-L-methionine = a menaquinol + S-adenosyl-L-homocysteine + H(+) [RHEA:42640]
  a 2-methoxy-6-(all-trans-polyprenyl)benzene-1,4-diol + S-adenosyl-L-methionine = a 5-methoxy-2-methyl-3-(all-trans-polyprenyl)benzene-1,4-diol + S-adenosyl-L-homocysteine + H(+) [RHEA:28286]

Not placed at a step:
Other members. Genes: DFR35_2509 (A0A497X996)

Pathway: menaquinone biosynthesis (quinol/quinone metabolism) in Sulfurisoma sediminicola.
